Phenylalanine, tyrosine and tryptophan biosynthesis - Lacimicrobium alkaliphilum
KEGG pathway lal00400
Organism: Lacimicrobium alkaliphilum (Prokaryotes > Bacteria > other Gammaproteobacteria > Lacimicrobium)
Derived from the reference map by orthology, which does not show that the pathway is active here.
Class: Metabolism > Amino acid metabolism

## Shikimate pathway, phosphoenolpyruvate + erythrose-4P => chorismate (module M00022, complete in this genome)
Step 1: Phosphoenolpyruvate + D-Erythrose 4-phosphate => 2-Dehydro-3-deoxy-D-arabino-heptonate 7-phosphate. Phosphoenolpyruvate + D-Erythrose 4-phosphate + H2O <=> 2-Dehydro-3-deoxy-D-arabino-heptonate 7-phosphate + Orthophosphate (R01826, EC 2.5.1.54). Catalysed by 3-deoxy-7-phosphoheptulonate synthase: AT746_09820, AT746_05640.
Step 2: 2-Dehydro-3-deoxy-D-arabino-heptonate 7-phosphate => 3-Dehydroquinate. 2-Dehydro-3-deoxy-D-arabino-heptonate 7-phosphate <=> 3-Dehydroquinate + Orthophosphate (R03083, EC 4.2.3.4). Catalysed by 3-dehydroquinate synthase: AT746_17935.
Step 3: 3-Dehydroquinate <=> 3-Dehydroshikimate. 3-Dehydroquinate <=> 3-Dehydroshikimate + H2O (R03084, EC 4.2.1.10). Catalysed by 3-dehydroquinate dehydratase II: AT746_17195.
Step 4: 3-Dehydroshikimate <=> Shikimate. Shikimate + NADP+ <=> 3-Dehydroshikimate + NADPH + H+ (R02413, EC 1.1.1.25). Catalysed by shikimate dehydrogenase: AT746_18860.
Step 5: Shikimate => Shikimate 3-phosphate. ATP + Shikimate <=> ADP + Shikimate 3-phosphate (R02412, EC 2.7.1.71). Catalysed by shikimate kinase: aroK (AT746_17940).
Step 6: Shikimate 3-phosphate <=> 5-O-(1-Carboxyvinyl)-3-phosphoshikimate. Phosphoenolpyruvate + Shikimate 3-phosphate <=> Orthophosphate + 5-O-(1-Carboxyvinyl)-3-phosphoshikimate (R03460, EC 2.5.1.19). Catalysed by 3-phosphoshikimate 1-carboxyvinyltransferase: AT746_09930.
Step 7: 5-O-(1-Carboxyvinyl)-3-phosphoshikimate => Chorismate. 5-O-(1-Carboxyvinyl)-3-phosphoshikimate <=> Chorismate + Orthophosphate (R01714, EC 4.2.3.5). Catalysed by chorismate synthase: AT746_05080.

## Tryptophan biosynthesis, chorismate => tryptophan (module M00023, complete in this genome)
Step 1: Chorismate => Anthranilate. Chorismate + Ammonia <=> Anthranilate + Pyruvate + H2O (R00985, EC 4.1.3.27). Catalysed by anthranilate synthase component I: AT746_11060; anthranilate synthase component II: AT746_11065. Alternatively: Chorismate + L-Glutamine <=> Anthranilate + Pyruvate + L-Glutamate (R00986, EC 4.1.3.27). Catalysed by anthranilate synthase component I: AT746_11060; anthranilate synthase component II: AT746_11065.
Step 2: Anthranilate <=> N-(5-Phospho-D-ribosyl)anthranilate. N-(5-Phospho-D-ribosyl)anthranilate + Diphosphate <=> Anthranilate + 5-Phospho-alpha-D-ribose 1-diphosphate (R01073, EC 2.4.2.18). Catalysed by anthranilate phosphoribosyltransferase: AT746_11070.
Step 3: N-(5-Phospho-D-ribosyl)anthranilate <=> 1-(2-Carboxyphenylamino)-1-deoxy-D-ribulose 5-phosphate (R03509, EC 5.3.1.24). Catalysed by indole-3-glycerol phosphate synthase / phosphoribosylanthranilate isomerase: AT746_11075.
Step 4: 1-(2-Carboxyphenylamino)-1-deoxy-D-ribulose 5-phosphate <=> Indoleglycerol phosphate. 1-(2-Carboxyphenylamino)-1-deoxy-D-ribulose 5-phosphate <=> Indoleglycerol phosphate + CO2 + H2O (R03508, EC 4.1.1.48). Catalysed by indole-3-glycerol phosphate synthase / phosphoribosylanthranilate isomerase: AT746_11075.
Step 5: Indoleglycerol phosphate <=> L-Tryptophan. L-Serine + Indoleglycerol phosphate <=> L-Tryptophan + D-Glyceraldehyde 3-phosphate + H2O (R02722, EC 4.2.1.20). Catalysed by tryptophan synthase alpha chain: AT746_11085; tryptophan synthase beta chain: AT746_11080.

## Tyrosine biosynthesis, chorismate => HPP => tyrosine (module M00025, partly present)
Step 1: Chorismate <=> Prephenate (R01715, EC 5.4.99.5). Catalysed by chorismate mutase / prephenate dehydrogenase: tyrA (AT746_05645).
Step 2: Prephenate <=> 3-(4-Hydroxyphenyl)pyruvate. Prephenate + NAD+ <=> 3-(4-Hydroxyphenyl)pyruvate + CO2 + NADH + H+ (R01728, EC 1.3.1.12). Catalysed by chorismate mutase / prephenate dehydrogenase: tyrA.
Step 3: 3-(4-Hydroxyphenyl)pyruvate <=> L-Tyrosine. L-Tyrosine + 2-Oxoglutarate <=> 3-(4-Hydroxyphenyl)pyruvate + L-Glutamate (R00734, EC 2.6.1.1, 2.6.1.9). Catalysed by aspartate aminotransferase: AT746_10805; histidinol-phosphate aminotransferase: AT746_12370.

## Further reactions
- Phenylpyruvate <=> L-Phenylalanine. L-Phenylalanine + 2-Oxoglutarate <=> Phenylpyruvate + L-Glutamate (R00694, EC 2.6.1.1, 2.6.1.9). Catalysed by aspartate aminotransferase: AT746_10805; histidinol-phosphate aminotransferase: AT746_12370.
- Indoleglycerol phosphate <=> Indole. Indoleglycerol phosphate <=> Indole + D-Glyceraldehyde 3-phosphate (R02340, EC 4.2.1.20). Catalysed by tryptophan synthase alpha chain: AT746_11085; tryptophan synthase beta chain: AT746_11080.
- Indole => L-Tryptophan. L-Serine + Indole <=> L-Tryptophan + H2O (R00674, EC 4.2.1.20). Catalysed by tryptophan synthase alpha chain: AT746_11085; tryptophan synthase beta chain: AT746_11080.
- L-Phenylalanine => L-Tyrosine. Tetrahydrobiopterin + L-Phenylalanine + Oxygen <=> Dihydrobiopterin + L-Tyrosine + H2O (R01795, EC 1.14.16.1). Catalysed by phenylalanine-4-hydroxylase: phhA (AT746_05795).

## Modules complete in this genome
- Shikimate pathway, phosphoenolpyruvate + erythrose-4P => chorismate (M00022)
- Tryptophan biosynthesis, chorismate => tryptophan (M00023)
